L-leucine biosynthesis in Apibacter adventoris

Class: Amino-acid biosynthesis. Proteins placed by automatic annotation (unreviewed entries).

Sub-pathway: L-leucine from 3-methyl-2-oxobutanoate
Step 1 of 4: 2-isopropylmalate synthase (EC 2.3.3.13). Genes: leuA (C4S77_11490, A0A2S8A7Z4)
  3-methyl-2-oxobutanoate + acetyl-CoA + H2O = (2S)-2-isopropylmalate + CoA + H(+) [RHEA:21524]
Step 2 of 4: 3-isopropylmalate dehydratase (EC 4.2.1.33). Genes: leuC (C4S77_11485, A0A2S8A7F8), leuD (C4S77_11480, A0A2S8A7G0)
  (2R,3S)-3-isopropylmalate = (2S)-2-isopropylmalate [RHEA:32287]
Step 3 of 4: 3-isopropylmalate dehydrogenase (EC 1.1.1.85). Genes: leuB (C4S77_11465, A0A2S8A7G3)
  (2R,3S)-3-isopropylmalate + NAD(+) = 4-methyl-2-oxopentanoate + CO2 + NADH [RHEA:32271]
Step 4 of 4: branched-chain-amino-acid transaminase (EC 2.6.1.42). Genes: C4S77_12155 (A0A2S8A7T3)
  L-isoleucine + 2-oxoglutarate = (S)-3-methyl-2-oxopentanoate + L-glutamate [RHEA:24801]
  L-valine + 2-oxoglutarate = 3-methyl-2-oxobutanoate + L-glutamate [RHEA:24813]
  L-leucine + 2-oxoglutarate = 4-methyl-2-oxopentanoate + L-glutamate [RHEA:18321]
